# Peptidoglycan biosynthesis - Brucella ceti TE28753-12
KEGG pathway bcee00550
Organism: Brucella ceti TE28753-12 (Prokaryotes > Bacteria > Alphaproteobacteria > Brucella)
Genes are placed on KEGG's reference pathway by orthology. The organism may not use every step.
Only part of this genome's gene assignments is listed here.
Class: Metabolism > Glycan biosynthesis and metabolism

## Reactions
- UDP-N-acetyl-alpha-D-glucosamine => UDP-N-acetyl-3-(1-carboxyvinyl)-D-glucosamine. Phosphoenolpyruvate + UDP-N-acetyl-alpha-D-glucosamine <=> UDP-N-acetyl-3-(1-carboxyvinyl)-D-glucosamine + Orthophosphate (R00660, EC 2.5.1.7). Catalysed by UDP-N-acetylglucosamine 1-carboxyvinyltransferase: V568_101894.
- UDP-N-acetyl-3-(1-carboxyvinyl)-D-glucosamine => UDP-N-acetylmuramate. UDP-N-acetylmuramate + NAD+ <=> UDP-N-acetyl-3-(1-carboxyvinyl)-D-glucosamine + NADH + H+ (R03191, EC 1.3.1.98). Catalysed by UDP-N-acetylmuramate dehydrogenase: V568_100637.
- UDP-N-acetylmuramoyl-L-alanine => UDP-N-acetylmuramoyl-L-alanyl-D-glutamate. ATP + UDP-N-acetylmuramoyl-L-alanine + D-Glutamate <=> ADP + Orthophosphate + UDP-N-acetylmuramoyl-L-alanyl-D-glutamate (R02783, EC 6.3.2.9). Catalysed by UDP-N-acetylmuramoylalanine--D-glutamate ligase: V568_100632.
- UDPMurNAc(oyl-L-Ala-D-gamma-Glu-L-Lys-D-Ala-D-Ala) + di-trans,poly-cis-Undecaprenyl phosphate => MurAc(oyl-L-Ala-D-gamma-Glu-L-Lys-D-Ala-D-Ala)-diphospho-undecaprenol. UDPMurNAc(oyl-L-Ala-D-gamma-Glu-L-Lys-D-Ala-D-Ala) + di-trans,poly-cis-Undecaprenyl phosphate <=> UMP + MurAc(oyl-L-Ala-D-gamma-Glu-L-Lys-D-Ala-D-Ala)-diphospho-undecaprenol (R05629, EC 2.7.8.13). Catalysed by phospho-N-acetylmuramoyl-pentapeptide-transferase: V568_100631.
- MurAc(oyl-L-Ala-D-gamma-Glu-L-Lys-D-Ala-D-Ala)-diphospho-undecaprenol => Undecaprenyl-diphospho-N-acetylmuramoyl-(N-acetylglucosamine)-L-alanyl-gamma-D-glutamyl-L-lysyl-D-alanyl-D-alanine. MurAc(oyl-L-Ala-D-gamma-Glu-L-Lys-D-Ala-D-Ala)-diphospho-undecaprenol + UDP-N-acetyl-alpha-D-glucosamine <=> Undecaprenyl-diphospho-N-acetylmuramoyl-(N-acetylglucosamine)-L-alanyl-gamma-D-glutamyl-L-lysyl-D-alanyl-D-alanine + UDP (R05662, EC 2.4.1.227). Catalysed by UDP-N-acetylglucosamine--N-acetylmuramyl-(pentapeptide) pyrophosphoryl-undecaprenol N-acetylglucosamine transferase: murG (V568_100634).
- UDP-N-acetylmuramoyl-L-alanyl-D-glutamyl-6-carboxy-L-lysyl-D-alanyl-D-alanine + di-trans,poly-cis-Undecaprenyl phosphate => Undecaprenyl-diphospho-N-acetylmuramoyl-L-alanyl-D-glutamyl-meso-2,6-diaminopimeloyl-D-alanyl-D-alanine. UDP-N-acetylmuramoyl-L-alanyl-D-glutamyl-6-carboxy-L-lysyl-D-alanyl-D-alanine + di-trans,poly-cis-Undecaprenyl phosphate <=> UMP + Undecaprenyl-diphospho-N-acetylmuramoyl-L-alanyl-D-glutamyl-meso-2,6-diaminopimeloyl-D-alanyl-D-alanine (R05630, EC 2.7.8.13). Catalysed by phospho-N-acetylmuramoyl-pentapeptide-transferase: V568_100631.
- Undecaprenyl-diphospho-N-acetylmuramoyl-L-alanyl-D-glutamyl-meso-2,6-diaminopimeloyl-D-alanyl-D-alanine => Undecaprenyl-diphospho-N-acetylmuramoyl-(N-acetylglucosamine)-L-alanyl-D-glutamyl-meso-2,6-diaminopimeloyl-D-alanyl-D-alanine. Undecaprenyl-diphospho-N-acetylmuramoyl-L-alanyl-D-glutamyl-meso-2,6-diaminopimeloyl-D-alanyl-D-alanine + UDP-N-acetyl-alpha-D-glucosamine <=> Undecaprenyl-diphospho-N-acetylmuramoyl-(N-acetylglucosamine)-L-alanyl-D-glutamyl-meso-2,6-diaminopimeloyl-D-alanyl-D-alanine + UDP (R05032, EC 2.4.1.227). Catalysed by UDP-N-acetylglucosamine--N-acetylmuramyl-(pentapeptide) pyrophosphoryl-undecaprenol N-acetylglucosamine transferase: murG.
- UDP-N-acetyl-3-(1-carboxyvinyl)-D-glucosamine => UDP-N-acetylmuramate. UDP-N-acetylmuramate + NADP+ <=> UDP-N-acetyl-3-(1-carboxyvinyl)-D-glucosamine + NADPH + H+ (R03192, EC 1.3.1.98). Catalysed by UDP-N-acetylmuramate dehydrogenase: V568_100637.
- D-Alanine <=> D-Alanyl-D-alanine. ATP + 2 D-Alanine <=> ADP + Orthophosphate + D-Alanyl-D-alanine (R01150, EC 6.3.2.4). Catalysed by D-alanine-D-alanine ligase: ddl_1 (V568_100638), ddl_2 (V568_100804).
- trans,trans-Farnesyl diphosphate => di-trans,poly-cis-Undecaprenyl diphosphate. trans,trans-Farnesyl diphosphate + 8 Isopentenyl diphosphate <=> di-trans,poly-cis-Undecaprenyl diphosphate + 8 Diphosphate (R06447, EC 2.5.1.31). Catalysed by undecaprenyl diphosphate synthase: V568_100921.
- di-trans,poly-cis-Undecaprenyl diphosphate => di-trans,poly-cis-Undecaprenyl phosphate. di-trans,poly-cis-Undecaprenyl diphosphate + H2O <=> di-trans,poly-cis-Undecaprenyl phosphate + Orthophosphate (R05627, EC 3.6.1.27). Catalysed by undecaprenyl-diphosphatase: V568_200282.

## Other genes on the map
- V568_100627: hypothetical protein [K03587; EC 3.4.16.4]
- V568_100633: cell division protein FtsW [K03588; EC 2.4.99.28]
- V568_102083: glycosyl transferase family protein [K05366; EC 2.4.99.28, 3.4.16.4]
- V568_101110: serine-type D-Ala-D-Ala carboxypeptidase [K07258; EC 3.4.16.4]
